A KEGG organism pathway
Organism: Amphimedon queenslandica (sponge) (Eukaryotes > Animals > other Metazoa > Poriferans)
The steps and any description are KEGG's general ones. This genome's genes are matched to them by orthology.

[Interactions and regulation (reference wiring, genes placed by orthology)]
* The complex of 100639088 [NCKAP1] + 100633723 [CYFIP]/100634081 [CYFIP] activates 100635911 [ARPC5] group (100635911 [ARPC5], 100639864 [ARPC5], 100636857 [ARPC4], 100637197 [ARPC3], 100635601 [ARPC1A_B], 100637821 [ACTR3], 100638556 [ACTR2], 100640441 [ARPC2]).
* Wnt/WntB/100636289 [WNT11] activates the complex of Lrp5/6 + FzdB/FzdA.
* The complex of Lrp5/6 + FzdB/FzdA activates Dvl.
* Dvl inhibits the complex of Gsk3 + 100616092 [AXIN2].
* 100631520 [CTNND2] activates 100635898 [VAV].
* 100631520 [CTNND2] inhibits 100638003 [RHOA] group (100638003 [RHOA], 100638385 [RHOA], 100638452 [RHOA], 105312406 [RHOA]).
* 100635898 [VAV] activates 100636735 [CDC42]/100637699 [CDC42]/100638834 [CDC42] and 100631503 [RAC1] group (100631503 [RAC1], 100634481 [RAC1], 100635674 [RAC1], 100636749 [RAC1], 100636875 [RAC1], 100637794 [RAC1], 100638266 [RAC1], 100638458 [RAC1], 100639168 [RAC1], 109580682 [RAC1], 109580687 [RAC1]).
* BcatA/100638733 [CTNNB1] indirectly activates BcatA/100638733 [CTNNB1].
* BcatA/100638733 [CTNNB1] dissociates from 105316409 [CTNNA].
* BcatA/100638733 [CTNNB1] activates the complex of Tcf + 100636542 [EP300]/100638672 [EP300]/100639055 [EP300].
* Gsk3 inhibits BcatA/100638733 [CTNNB1] by phosphorylation.
* 100616092 [AXIN2] activates the complex of Gsk3 + 100638544 [CSNK1A].
* The complex of 100637669 [LATS1_2] + 100641580 [MOB1] inhibits the complex of 100637721 [TEAD] + 109581738 [WWTR1] by phosphorylation.
* 100631520 [CTNND2] activates 100634560 [ARHGAP35].
* 100634560 [ARHGAP35] inhibits 100638003 [RHOA] group.
* BcatA/100638733 [CTNNB1] binds 105316409 [CTNNA].
* 105316409 [CTNNA] binds 105316712 [AF6]/100634503 [VCL]/100633045 [ACTN1_4].
* 105316409 [CTNNA] activates 100638929 [NF2].
* 100638929 [NF2] activates 100631652 [STK3].
* 100631652 [STK3] activates 100637669 [LATS1_2] by phosphorylation.
* 100637905 [EGFR] indirectly activates 100636948 [RRAS2]/100637745 [KRAS].
* 100638124 [MAP2K1] activates 100632128 [ERK] by phosphorylation.
* The complex of 100639088 [NCKAP1] + 100633723 [CYFIP]/100634081 [CYFIP] activates 100635911 [ARPC5] group.
* 100638898 [SHOC2] activates 100636948 [RRAS2]/100637745 [KRAS].
* 105312319 [USH1C]/105313249 [USH1G] binds 100635179 [MYO1] group (100635179 [MYO1], 100637110 [MYO1], 100638553 [MYO1], 100639458 [MYO1], 100640809 [MYO1], 100637708 [MYO7A], 100640353 [MYO7A]).
* Wnt/WntB/100636289 [WNT11] activates the complex of Lrp5/6 + FzdB/FzdA.
* The complex of Lrp5/6 + FzdB/FzdA indirectly activates BcatA/100638733 [CTNNB1].
* BcatA/100638733 [CTNNB1] activates the complex of Tcf + 100636542 [EP300]/100638672 [EP300]/100639055 [EP300].
* 105312641 [DCHS1_2]/105312759 [DCHS1_2] binds 100636493 [FAT4] group (100636493 [FAT4], 100637245 [FAT4], 100639195 [FAT4], 105312062 [FAT4], 105314805 [FAT4], 105316484 [FAT4], 105316885 [FAT4], 105316886 [FAT4], 109581300 [FAT4]).
* 100636493 [FAT4] group binds the complex of 105313776 [MPDZ] + 100638677 [MPP5] and 105316803 [RERE].
* 100638003 [RHOA] group indirectly activates 100636234 [JNK].
* 100636289 [WNT11] activates FzdB/FzdA.
* FzdB/FzdA activates the complex of Dvl + 105312564 [ANKRD6].
* The complex of Dvl + 105312564 [ANKRD6] indirectly activates 100631503 [RAC1] group.
* 100631503 [RAC1] group indirectly activates 100636234 [JNK].

[Genes]
* 100631520: armadillo repeat protein deleted in velo-cardio-facial syndrome homolog isoform X1 [K23491]
* 100635898: protein vav-1-like [K05730]
* 100636735: cell division control protein 42 homolog [K04393]
* 100637699: cell division control protein 42 homolog [K04393]
* 100638834: cell division control protein 42 homolog [K04393]
* 100631503: ras-related C3 botulinum toxin substrate 1-like [K04392]
* 100634481: ras-related C3 botulinum toxin substrate 1-like [K04392]
* 100635674: ras-related C3 botulinum toxin substrate 1-like [K04392]
* 100636749: ras-related C3 botulinum toxin substrate 1-like [K04392]
* 100636875: ras-related C3 botulinum toxin substrate 1-like isoform X2 [K04392]
* 100637794: ras-related C3 botulinum toxin substrate 1 [K04392]
* 100638266: ras-related C3 botulinum toxin substrate 1-like [K04392]
* 100638458: ras-related C3 botulinum toxin substrate 1-like [K04392]
* 100639168: ras-related C3 botulinum toxin substrate 1-like [K04392]
* 109580682: rho-related protein racC-like [K04392]
* 109580687: ras-related C3 botulinum toxin substrate 2-like [K04392]
* 100638003: ras-like GTP-binding protein RHO [K04513]
* 100638385: ras-like GTP-binding protein RHO [K04513]
* 100638452: ras-like GTP-binding protein rhoA [K04513]
* 105312406: transforming protein RhoA-like [K04513]
* BcatA (100616086): beta-catenin [K02105]
* 100638733: uncharacterized protein LOC100638733 [K02105]
* Wnt (100641115): protein Wnt-2 [K00408]
* WntB (100616534): wingless-type MMTV integration site family [K00572]
* 100636289: uncharacterized protein LOC100636289 [K01384]
* FzdB (100616533): frizzled precursor [K02375]
* FzdA (100616535): frizzled precursor [K02375]
* Lrp5/6 (100616084): low density lipoprotein receptor-related protein [K03068]
* Dvl (100616091): segment polarity protein dishevelled homolog [K02353]
* Gsk3 (100616537): glycogen synthase kinase 3 [K03083; EC 2.7.11.26]
* 100616092: axin [K04385]
* Tcf (100641322): uncharacterized protein LOC100641322 [K04491]
* 100636542: uncharacterized protein LOC100636542 [K04498; EC 2.3.1.48]
* 100638672: CREB-binding protein-like isoform X3 [K04498; EC 2.3.1.48]
* 100639055: uncharacterized protein LOC100639055 [K04498; EC 2.3.1.48]
* 105316409: catenin alpha-2-like [K05691]
* Nfkb (100616089): nuclear factor kappa B [K02580]
* 100638929: merlin-like [K16684]
* 100641580: MOB kinase activator 1A-like [K06685]
* 100637669: serine/threonine-protein kinase LATS1-like [K08791; EC 2.7.11.1]
* 100631652: serine/threonine-protein kinase 3-like [K04412]
* 109581738: WW domain-containing transcription regulator protein 1-like [K16820]
* 100637721: transcriptional enhancer factor TEF-1 [K09448]
* 105316712: uncharacterized protein LOC105316712 [K05702]
* 100634503: vinculin-like [K05700]
* 100633045: alpha-actinin-1-like [K05699]
* 100634560: rho GTPase-activating protein 35-like [K05732]
* 100637905: epidermal growth factor receptor-like [K04361; EC 2.7.10.1]
* 100632318: fibroblast growth factor receptor 3-like isoform X1 [K04362; EC 2.7.10.1]
* 100631815: platelet-derived growth factor receptor beta-like [K05089; EC 2.7.10.1]
* 109593746: fibroblast growth factor receptor-like [K05089; EC 2.7.10.1]
* 100637745: GTPase HRas [K07827]
* 100636948: GTPase HRas-like [K07830]
* 100638124: dual specificity mitogen-activated protein kinase kinase 1-like [K04368; EC 2.7.12.2]
* 100632128: mitogen-activated protein kinase 1-like [K04371; EC 2.7.11.24]
* 100638898: leucine-rich repeat protein SHOC-2-like [K19613]
* 100632961: 14-3-3 protein zeta/delta-like [K16197]
* 100633089: 14-3-3-like protein [K16197]
* 100633216: 14-3-3 protein homolog 2-like [K16197]
* 100633345: 14-3-3 protein homolog 2-like [K16197]
* 100636449: 14-3-3 protein zeta-like [K16197]
* 100640772: 14-3-3-like protein 2 [K16197]
* 109585197: 14-3-3-like protein [K16197]
* 100634312: protein BMH1-like [K06630]
* 100632285: 14-3-3 protein gamma-2-like [K16198]
* 100633472: 14-3-3 protein gamma-like [K16198]
* 100639088: nck-associated protein 1-like [K05750]
* 100633723: cytoplasmic FMR1-interacting protein 2-like [K05749]
* 100634081: cytoplasmic FMR1-interacting protein 2-like [K05749]
* 100638556: actin-related protein 2-B [K17260]
* 100637821: actin-related protein 3 [K18584]
* 100635601: actin-related protein 2/3 complex subunit 1A-like [K05757]
* 100640441: actin-related protein 2/3 complex subunit 2-like [K05758]
* 100637197: actin-related protein 2/3 complex subunit 3-like [K05756]
* 100636857: actin-related protein 2/3 complex subunit 4 [K05755]
* 100635911: actin-related protein 2/3 complex subunit 5-like [K05754]
* 100639864: actin-related protein 2/3 complex subunit 5-like [K05754]
* 100638544: LOW QUALITY PROTEIN: casein kinase I-like [K08957; EC 2.7.11.1]
* 100632085: disintegrin and metalloproteinase domain-containing protein 10-like [K06704; EC 3.4.24.81]
* 105314001: disintegrin and metalloproteinase domain-containing protein 10-like [K06704; EC 3.4.24.81]
* 109584186: disintegrin and metalloproteinase domain-containing protein 10-like [K06704; EC 3.4.24.81]
* 100640576: presenilin-1-like isoform X1 [K04505; EC 3.4.23.-]
* 105314891: gamma-secretase subunit PEN-2-like [K06170]
* 100635701: nicastrin-like [K06171]
* 100640186: gamma-secretase subunit Aph-1b-like [K06172]
* 100632910: serine/threonine-protein phosphatase PP1-beta catalytic subunit isoform X2 [K06269; EC 3.1.3.16]
* 100634435: serine/threonine-protein phosphatase alpha-2 isoform [K06269; EC 3.1.3.16]
* 100632808: tyrosine-protein kinase RYK-like [K05128; EC 2.7.10.1]
* 100640500: tyrosine-protein kinase RYK-like [K05128; EC 2.7.10.1]
* 109583054: tyrosine-protein kinase RYK-like [K05128; EC 2.7.10.1]
* 100633043: mitogen-activated protein kinase 14-like [K04441; EC 2.7.11.24]
* 100638502: mitogen-activated protein kinase 14-like [K04441; EC 2.7.11.24]
* 100638630: mitogen-activated protein kinase 14-like isoform X1 [K04441; EC 2.7.11.24]
* 105312319: harmonin-like [K21877]
* 105313249: ankyrin repeat and SAM domain-containing protein 4B-like [K21878]
* 100637708: unconventional myosin-VIIa-like [K10359]
* 100640353: unconventional myosin-VIIa-like [K10359]
* 100635179: unconventional myosin-Ia [K10356]
* 100637110: LOW QUALITY PROTEIN: unconventional myosin-Id-like [K10356]
* 100638553: unconventional myosin-Ie [K10356]
* 100639458: unconventional myosin-If-like [K10356]
* 100640809: unconventional myosin-Ic-like isoform X1 [K10356]
* 105311967: lipoma HMGIC fusion partner-like [K23893]
* 100632188: transmembrane channel-like protein 7 [K21988]
* 105312081: transmembrane channel-like protein 1 [K21988]
* 100637123: calcium and integrin-binding family member 2-like [K23837]
* 105312641: cadherin-23-like [K16507]
* 105312759: cadherin-23-like [K16507]
* 100636493: protocadherin Fat 4-like [K16669]
* 100637245: protocadherin Fat 4-like [K16669]
* 100639195: cadherin-23 [K16669]
* 105312062: cadherin-23-like [K16669]
* 105314805: protocadherin Fat 4-like [K16669]
* 105316484: protocadherin Fat 4-like [K16669]
* 105316885: uncharacterized protein LOC105316885 [K16669]
* 105316886: protocadherin Fat 4-like [K16669]
* 109581300: protocadherin Fat 4-like [K16669]
* 105313776: multiple PDZ domain protein-like [K06095]
* 100638677: uncharacterized protein LOC100638677 [K06091]
* 105316803: arginine-glutamic acid dipeptide repeats protein-like [K05628]
* 100639282: testin-like [K04511]
* 105312564: ankycorbin-like [K21435]
* 100636234: stress-activated protein kinase JNK-like [K04440; EC 2.7.11.24]

This pathway is Cadherin signaling - Amphimedon queenslandica (sponge).
KEGG pathway aqu04519
